MapMan bin: Protein modification > phosphorylation > CMGC protein kinase superfamily > protein kinase (DYRK)
Species: Physcomitrium patens
Database: MapMan bin assignment (PLAZA 5.0)
Identifier: 18.4.3.3
Parent bin: Protein modification > phosphorylation > CMGC protein kinase superfamily

Genes assigned to this bin (14):
LOC112273120, LOC112274280, LOC112279891, LOC112280431, LOC112286330, LOC112288073, LOC112292349, LOC112295449, LOC112295509, LOC112295640, Pp3c21_19420, Pp3c24_12290, Pp3c24_12294, Pp3c3_18910
